MapMan bin: Cell wall organisation > cell wall proteins > hydroxyproline-rich glycoprotein activities > arabinogalactan-protein activities > Xylogen-type arabinogalactan protein (XYP/XYLP)
Species: Eragrostis curvula
Database: MapMan bin assignment (PLAZA 5.0)
Identifier: 21.4.1.1.4
Parent bin: Cell wall organisation > cell wall proteins > hydroxyproline-rich glycoprotein activities > arabinogalactan-protein activities

Genes assigned to this bin (19):
EJB05_18521, EJB05_15225, EJB05_15235, EJB05_15297, EJB05_04073, EJB05_04081, EJB05_07728, EJB05_05050, EJB05_11114, EJB05_36112, EJB05_07905, EJB05_15275, EJB05_15237, EJB05_15277, EJB05_03973, EJB05_15212, EJB05_14850, EJB05_11102, EJB05_15216
